Organism: Botryotinia narcissicola. Proteins placed by automatic annotation (unreviewed entries).

Member: 2-(3-amino-3-carboxypropyl)histidine synthase (EC 2.5.1.108). Genes: BOTNAR_0077g00130 (A0A4Z1J1T9)
  L-histidyl-[translation elongation factor 2] + S-adenosyl-L-methionine = 2-[(3S)-amino-3-carboxypropyl]-L-histidyl-[translation elongation factor 2] + S-methyl-5'-thioadenosine + H(+) [RHEA:36783]
Member: diphthine methyl ester synthase (EC 2.1.1.314). Genes: BOTNAR_0549g00040 (A0A4Z1HIH2)
  2-[(3S)-amino-3-carboxypropyl]-L-histidyl-[translation elongation factor 2] + 4 S-adenosyl-L-methionine = diphthine methyl ester-[translation elongation factor 2] + 4 S-adenosyl-L-homocysteine + 3 H(+) [RHEA:42652]
Member. Genes: BOTNAR_0713g00060 (A0A4Z1H833)
  2 [3Fe-4S](0)-[protein] + 2 Fe(2+)-[Dph3] + NADH = 2 [4Fe-4S](1+)-[protein] + 2 [Dph3] + NAD(+) + H(+) [RHEA:71239]
  [3Fe-4S](1+)-[protein] + Fe(2+)-[Dph3] = [3Fe-4S](0)-[protein] + Fe(3+)-[Dph3] [RHEA:71235]
Other members. Genes: BOTNAR_0027g00440 (A0A4Z1J3V3), BOTNAR_0013g00420 (A0A4Z1JCQ4)

Pathway: peptidyl-diphthamide biosynthesis (protein modification) in Botryotinia narcissicola.
